# RNA processing > organelle machinery > RNA modification > C-to-U RNA editing > PPR-type RNA editing factor activities > RNA editing factor (COD1)

Organism: Triticum aestivum
Source: MapMan bin assignment (PLAZA 5.0)

Genes assigned to this bin (3):
- LOC123087903 (pentatricopeptide repeat-containing protein At2g35030, mitochondrial)
- LOC123153502 (pentatricopeptide repeat-containing protein At2g35030, mitochondrial)
- LOC123169596 (pentatricopeptide repeat-containing protein At2g35030, mitochondrial)

Identifier: 16.11.3.3.4.63
Parent bin: RNA processing > organelle machinery > RNA modification > C-to-U RNA editing > PPR-type RNA editing factor activities
